Pathway: Glycerophospholipid metabolism - Paraburkholderia acidisoli
KEGG pathway pacs00564
Organism: Paraburkholderia acidisoli (Prokaryotes > Bacteria > Betaproteobacteria > Paraburkholderia)
Genes are placed on KEGG's reference pathway by orthology. The organism may not use every step.
Class: Metabolism > Lipid metabolism

## Phosphatidylethanolamine (PE) biosynthesis, PA => PS => PE (module M00093, complete in this genome)
1. Phosphatidate => CDP-diacylglycerol. CTP + Phosphatidate <=> Diphosphate + CDP-diacylglycerol (R01799, EC 2.7.7.41). Catalysed by phosphatidate cytidylyltransferase: FAZ98_06200, FAZ98_24460.
2. CDP-diacylglycerol => Phosphatidylserine. CDP-diacylglycerol + L-Serine <=> CMP + Phosphatidylserine (R01800, EC 2.7.8.8). Catalysed by CDP-diacylglycerol---serine O-phosphatidyltransferase: pssA (FAZ98_04360).
3. Phosphatidylserine => Phosphatidylethanolamine. Phosphatidylserine <=> Phosphatidylethanolamine + CO2 (R02055, EC 4.1.1.65). Catalysed by phosphatidylserine decarboxylase: FAZ98_04355, FAZ98_35125.

## Further reactions
  1,2-Diacyl-sn-glycerol => Phosphatidate. ATP + 1,2-Diacyl-sn-glycerol <=> ADP + Phosphatidate (R02240, EC 2.7.1.107). Catalysed by diacylglycerol kinase (ATP): FAZ98_04305.
  Phosphatidylcholine => Choline phosphate + 1,2-Diacyl-sn-glycerol. Phosphatidylcholine + H2O <=> 1,2-Diacyl-sn-glycerol + Choline phosphate (R01312, EC 3.1.4.3). Catalysed by phospholipase C: FAZ98_16820, FAZ98_23720, FAZ98_23935, FAZ98_30180, FAZ98_33995.
  sn-Glycero-3-phosphocholine => sn-Glycerol 3-phosphate + Choline. sn-Glycero-3-phosphocholine + H2O <=> Choline + sn-Glycerol 3-phosphate (R01030, EC 3.1.4.46). Catalysed by glycerophosphoryl diester phosphodiesterase: ugpQ (FAZ98_12700).
  sn-Glycerol 3-phosphate <=> Glycerone phosphate. sn-Glycerol 3-phosphate + NAD+ <=> Glycerone phosphate + NADH + H+ (R00842, EC 1.1.1.94). Catalysed by glycerol-3-phosphate dehydrogenase (NAD(P)+): FAZ98_01205.
  1-Acyl-sn-glycerol 3-phosphate => Phosphatidate. Phosphatidate + CoA <=> 1-Acyl-sn-glycerol 3-phosphate + Acyl-CoA (R02241, EC 2.3.1.51). Catalysed by 1-acyl-sn-glycerol-3-phosphate acyltransferase: FAZ98_03010, FAZ98_11505.
  sn-Glycerol 3-phosphate <=> Glycerone phosphate. sn-Glycerol 3-phosphate + NADP+ <=> Glycerone phosphate + NADPH + H+ (R00844, EC 1.1.1.94). Catalysed by glycerol-3-phosphate dehydrogenase (NAD(P)+): FAZ98_01205.
  sn-Glycerol 3-phosphate <=> Glycerone phosphate. sn-Glycerol 3-phosphate + FAD <=> Glycerone phosphate + FADH2 (R00848, EC 1.1.5.3). Catalysed by glycerol-3-phosphate dehydrogenase: FAZ98_17380.
  sn-Glycerol 3-phosphate => 1-Acyl-sn-glycerol 3-phosphate. Acyl phosphate + sn-Glycerol 3-phosphate <=> 1-Acyl-sn-glycerol 3-phosphate + Orthophosphate (R12241, EC 2.3.1.275). Catalysed by acyl phosphate:glycerol-3-phosphate acyltransferase: plsY (FAZ98_02655).
  Phosphatidylethanolamine => Ethanolamine phosphate + 1,2-Diacyl-sn-glycerol. Phosphatidylethanolamine + H2O <=> 1,2-Diacyl-sn-glycerol + Ethanolamine phosphate (R02052, EC 3.1.4.3). Catalysed by phospholipase C: FAZ98_16820, FAZ98_23720, FAZ98_23935, FAZ98_30180, FAZ98_33995.
  Ethanolamine <=> Acetaldehyde. Ethanolamine <=> Acetaldehyde + Ammonia (R00749, EC 4.3.1.7). Catalysed by ethanolamine ammonia-lyase large subunit: eutB (FAZ98_34105); ethanolamine ammonia-lyase small subunit: eutC (FAZ98_34100).
  sn-Glycero-3-phosphoethanolamine => Ethanolamine + sn-Glycerol 3-phosphate. sn-Glycero-3-phosphoethanolamine + H2O <=> Ethanolamine + sn-Glycerol 3-phosphate (R01470, EC 3.1.4.46). Catalysed by glycerophosphoryl diester phosphodiesterase: ugpQ.
  CDP-diacylglycerol => Phosphatidate. CDP-diacylglycerol + H2O <=> CMP + Phosphatidate (R01797, EC 3.6.1.26). Catalysed by CDP-diacylglycerol pyrophosphatase: FAZ98_19870.
  CDP-diacylglycerol => Phosphatidylglycerophosphate. CDP-diacylglycerol + sn-Glycerol 3-phosphate <=> CMP + Phosphatidylglycerophosphate (R01801, EC 2.7.8.5). Catalysed by CDP-diacylglycerol---glycerol-3-phosphate 3-phosphatidyltransferase: pgsA (FAZ98_09230).
  Phosphatidylglycerophosphate => Phosphatidylglycerol. Phosphatidylglycerophosphate + H2O <=> Phosphatidylglycerol + Orthophosphate (R02029, EC 3.1.3.27). Catalysed by phosphatidylglycerophosphatase A: FAZ98_01765.
  Phosphatidylglycerol => 1,2-Diacyl-sn-glycerol + 1,2-Diacyl-sn-glycerol. Phosphatidylglycerol + H2O <=> 1,2-Diacyl-sn-glycerol + sn-Glycerol 3-phosphate (R02027, EC 3.1.4.3). Catalysed by phospholipase C: FAZ98_16820, FAZ98_23720, FAZ98_23935, FAZ98_30180, FAZ98_33995.
  Phosphatidylglycerol => Cardiolipin. 2 Phosphatidylglycerol <=> Cardiolipin + Glycerol (R07390, EC 2.7.8.-). Catalysed by cardiolipin synthase A/B: cls (FAZ98_06105), FAZ98_11675, cls (FAZ98_27600).
  Phosphatidylglycerol => Cardiolipin. Phosphatidylglycerol + Phosphatidylethanolamine <=> Cardiolipin + Ethanolamine (R11062, EC 2.7.8.-). Catalysed by cardiolipin synthase C: FAZ98_09520, FAZ98_14345.

## Compounds on the reference map, across all species
Acyl-CoA; L-Serine; Acetaldehyde; sn-Glycerol 3-phosphate; Glycerone phosphate; Choline; Phosphatidylcholine; Ethanolamine; CDP-diacylglycerol; CDP-choline; Phosphatidylglycerol; Ethanolamine phosphate; Phosphatidylethanolamine; Phosphatidate; CDP-glycerol; CDP-ethanolamine; Choline phosphate; sn-Glycerol 1-phosphate; 1,2-Diacyl-sn-glycerol; sn-Glycero-3-phosphocholine; 1-Acyl-sn-glycerol 3-phosphate; 1-Phosphatidyl-D-myo-inositol; N-Methylethanolamine phosphate; sn-Glycero-3-phosphoethanolamine; Phosphatidyl-N-methylethanolamine; Acetylcholine; Phosphatidylserine; Acylglycerone phosphate; 1-Acylglycerophosphoinositol; L-Serine-phosphoethanolamine; Phosphatidylglycerophosphate; 2-Acyl-sn-glycerol 3-phosphate; 1-Acyl-sn-glycero-3-phosphocholine; 2-Acyl-sn-glycero-3-phosphocholine; Phosphatidyl-N-dimethylethanolamine; 1-Acyl-sn-glycero-3-phosphoethanolamine; 3-(O-Geranylgeranyl)-sn-glycerol 1-phosphate; 2,3-Bis-(O-geranylgeranyl)-sn-glycerol 1-phosphate; 2-Acyl-sn-glycero-3-phosphoethanolamine; 2-Acyl-sn-glycero-3-phosphoserine; Aminoacyl-phosphatidylglycerol; Cardiolipin; Triethanolamine; Diethanolamine; Phosphodimethylethanolamine; CDP-2,3-bis-(O-geranylgeranyl)-sn-glycerol; 1-Acyl-sn-glycero-3-phosphoserine; 1-Acyl-sn-glycero-3-phosphoglycerol; Monolysocardiolipin; Diacylglycerylhomoserine; Diacylglyceryl-N,N,N-trimethylhomoserine; 2,3-Bis-(O-geranylgeranyl)-sn-glycero-1-phospho-L-serine; 2,3-Bis-(O-phytanyl)-sn-glycerol 1-phosphate; Heptaprenylglyceryl phosphate; Heptaprenylglycerol; Diacetylheptaprenylglycerol

## Modules complete in this genome
  Phosphatidylethanolamine (PE) biosynthesis, PA => PS => PE (M00093)

## Related pathways
  Glycolysis / Gluconeogenesis; Glycine, serine and threonine metabolism; Glycerolipid metabolism; Inositol phosphate metabolism; Pyruvate metabolism
